# Xylene degradation - Arcobacter roscoffensis
KEGG pathway aros00622
Organism: Arcobacter roscoffensis (Prokaryotes > Bacteria > Campylobacterota > Arcobacter)
The steps and any description are KEGG's general ones. This genome's genes are matched to them by orthology.
Class: Metabolism > Xenobiotics biodegradation and metabolism

## Catechol meta-cleavage, catechol => acetyl-CoA / 4-methylcatechol => propanoyl-CoA (module M00569, complete in this genome)
Step 1: Catechol => 2-Hydroxymuconate semialdehyde. Catechol + Oxygen <=> 2-Hydroxymuconate semialdehyde (R00816, EC 1.13.11.2). Catalysed by catechol 2,3-dioxygenase: NJU99_01625.
Step 2: 2-Hydroxymuconate semialdehyde => 2-Hydroxymuconate. 2-Hydroxymuconate semialdehyde + NAD+ + H2O <=> 2-Hydroxymuconate + NADH + H+ (R02762, EC 1.2.1.85). Catalysed by aminomuconate-semialdehyde/2-hydroxymuconate-6-semialdehyde dehydrogenase: NJU99_01635.
Step 3: 2-Hydroxymuconate <=> gamma-Oxalocrotonate (R03966, EC 5.3.2.6). Catalysed by 4-oxalocrotonate tautomerase: NJU99_01660, NJU99_05275.
Step 4: gamma-Oxalocrotonate => 2-Hydroxy-2,4-pentadienoate. gamma-Oxalocrotonate <=> 2-Hydroxy-2,4-pentadienoate + CO2 (R02602, EC 4.1.1.77). Catalysed by 2-oxo-3-hexenedioate decarboxylase: dmpH (NJU99_01655).
* Alternative to steps 2-4: 2-Hydroxymuconate semialdehyde => 2-Hydroxy-2,4-pentadienoate. 2-Hydroxy-2,4-pentadienoate + Formate <=> 2-Hydroxymuconate semialdehyde + H2O (R02604, EC 3.7.1.9). Catalysed by 2-hydroxymuconate-semialdehyde hydrolase: NJU99_01670.
Step 5: 2-Hydroxy-2,4-pentadienoate => 4-Hydroxy-2-oxopentanoate. 2-Hydroxy-2,4-pentadienoate + H2O <=> 4-Hydroxy-2-oxopentanoate (R02601, EC 4.2.1.80). Catalysed by 2-oxopent-4-enoate/cis-2-oxohex-4-enoate hydratase: dmpE (NJU99_01640).
Step 6: 4-Hydroxy-2-oxopentanoate => Pyruvate + Acetaldehyde. Acetaldehyde + Pyruvate <=> 4-Hydroxy-2-oxopentanoate (R00750, EC 4.1.3.39). Catalysed by 4-hydroxy 2-oxovalerate aldolase: NJU99_05965; 4-hydroxy-2-oxovalerate/4-hydroxy-2-oxohexanoate aldolase: dmpG (NJU99_01650).
Step 7: Acetaldehyde <=> Acetyl-CoA. Acetaldehyde + CoA + NAD+ <=> Acetyl-CoA + NADH + H+ (R00228, EC 1.2.1.10). Catalysed by acetaldehyde/propanal dehydrogenase: NJU99_01645.
Step 8: New starting compound: 4-Methylcatechol => 2-Hydroxy-5-methyl-cis,cis-muconic semialdehyde. 4-Methylcatechol + Oxygen <=> 2-Hydroxy-5-methyl-cis,cis-muconic semialdehyde (R05295, EC 1.13.11.2). Catalysed by catechol 2,3-dioxygenase: NJU99_01625.
Step 9: 2-Hydroxy-5-methyl-cis,cis-muconic semialdehyde => 2-Hydroxy-5-methyl-cis,cis-muconate. 2-Hydroxy-5-methyl-cis,cis-muconic semialdehyde + NAD+ + H2O <=> 2-Hydroxy-5-methyl-cis,cis-muconate + NADH + H+ (R05353, EC 1.2.1.85). Catalysed by aminomuconate-semialdehyde/2-hydroxymuconate-6-semialdehyde dehydrogenase: NJU99_01635.
Step 10: 2-Hydroxy-5-methyl-cis,cis-muconate <=> 2-Oxo-5-methyl-cis-muconate (R05389, EC 5.3.2.6). Catalysed by 4-oxalocrotonate tautomerase: NJU99_01660, NJU99_05275.
Step 11: 2-Oxo-5-methyl-cis-muconate => 2-Hydroxy-cis-hex-2,4-dienoate. 2-Oxo-5-methyl-cis-muconate <=> 2-Hydroxy-cis-hex-2,4-dienoate + CO2 (R05374, EC 4.1.1.77). Catalysed by 2-oxo-3-hexenedioate decarboxylase: dmpH.
* Alternative to steps 9-11: 2-Hydroxy-5-methyl-cis,cis-muconic semialdehyde => 2-Hydroxy-cis-hex-2,4-dienoate. 2-Hydroxy-5-methyl-cis,cis-muconic semialdehyde + H2O <=> Formate + 2-Hydroxy-cis-hex-2,4-dienoate (R05865, EC 3.7.1.9). Catalysed by 2-hydroxymuconate-semialdehyde hydrolase: NJU99_01670.
Step 12: 2-Hydroxy-cis-hex-2,4-dienoate => 4-Hydroxy-2-oxohexanoic acid. 2-Hydroxy-cis-hex-2,4-dienoate + H2O <=> 4-Hydroxy-2-oxohexanoic acid (R05864, EC 4.2.1.132). Catalysed by 2-oxopent-4-enoate/cis-2-oxohex-4-enoate hydratase: dmpE.
Step 13: 4-Hydroxy-2-oxohexanoic acid => Pyruvate + Propanal. Propanal + Pyruvate <=> 4-Hydroxy-2-oxohexanoic acid (R05298, EC 4.1.3.43). Catalysed by 4-hydroxy-2-oxovalerate/4-hydroxy-2-oxohexanoate aldolase: dmpG.
Step 14: Propanal <=> Propanoyl-CoA. Propanal + NAD+ + CoA <=> Propanoyl-CoA + NADH + H+ (R09097, EC 1.2.1.87). Catalysed by acetaldehyde/propanal dehydrogenase: NJU99_01645.

## Further reactions
* 2,3-Dihydroxytoluene => 2-Hydroxy-6-keto-2,4-heptadienoate. 2,3-Dihydroxytoluene + Oxygen <=> 2-Hydroxy-6-keto-2,4-heptadienoate (R04089, EC 1.13.11.2). Catalysed by catechol 2,3-dioxygenase: NJU99_01625.

## Modules complete in this genome
* Catechol meta-cleavage, catechol => acetyl-CoA / 4-methylcatechol => propanoyl-CoA (M00569)
